A KEGG organism pathway
Organism: Mycobacterium stomatepiae (Prokaryotes > Bacteria > Actinomycetota > Mycobacterium)
Derived from the reference map by orthology, which does not show that the pathway is active here.

## Reactions
- 1,2-Dichloroethane => 2-Chloroethanol. 1,2-Dichloroethane + H2O <=> 2-Chloroethanol + Hydrochloric acid (R05284, EC 3.8.1.5). Catalysed by haloalkane dehalogenase: MSTO_53200.
- Chloroacetaldehyde => Chloroacetic acid. Chloroacetaldehyde + NAD+ + H2O <=> Chloroacetic acid + NADH + H+ (R05286, EC 1.2.1.3). Catalysed by aldehyde dehydrogenase (NAD+): MSTO_23690, MSTO_23700, MSTO_34860, MSTO_36180, MSTO_36990, aldA (MSTO_45860), MSTO_52000, MSTO_52540, MSTO_55610, MSTO_59730.
- Chloroacetic acid => Glycolate. Chloroacetic acid + H2O <=> Glycolate + Hydrochloric acid (R05287, EC 3.8.1.2). Catalysed by 2-haloacid dehalogenase: MSTO_00860, dehII (MSTO_46190).
- trans-1,3-Dichloropropene => trans-3-Chloro-2-propene-1-ol. trans-1,3-Dichloropropene + H2O <=> trans-3-Chloro-2-propene-1-ol + Hydrochloric acid (R05367, EC 3.8.1.5). Catalysed by haloalkane dehalogenase: MSTO_53200.
- trans-3-Chloro-2-propene-1-ol => trans-3-Chloroallyl aldehyde. trans-3-Chloro-2-propene-1-ol + NAD+ <=> trans-3-Chloroallyl aldehyde + NADH + H+ (R05233, EC 1.1.1.1). Catalysed by S-(hydroxymethyl)glutathione dehydrogenase / alcohol dehydrogenase: adhB (MSTO_45790); alcohol dehydrogenase, propanol-preferring: adhA (MSTO_07300), MSTO_09550, MSTO_20170, MSTO_60150.
- trans-3-Chloroallyl aldehyde => trans-3-Chloroacrylic acid. trans-3-Chloroallyl aldehyde + H2O <=> trans-3-Chloroacrylic acid + 2 H+ (R05237, EC 1.2.1.3). Catalysed by aldehyde dehydrogenase (NAD+): MSTO_23690, MSTO_23700, MSTO_34860, MSTO_36180, MSTO_36990, aldA, MSTO_52000, MSTO_52540, MSTO_55610, MSTO_59730.
- cis-1,3-Dichloropropene => cis-3-Chloro-2-propene-1-ol. cis-1,3-Dichloropropene + H2O <=> cis-3-Chloro-2-propene-1-ol + Hydrochloric acid (R05368, EC 3.8.1.5). Catalysed by haloalkane dehalogenase: MSTO_53200.
- cis-3-Chloro-2-propene-1-ol => cis-3-Chloroallyl aldehyde. cis-3-Chloro-2-propene-1-ol + NAD+ <=> cis-3-Chloroallyl aldehyde + NADH + H+ (R05234, EC 1.1.1.1). Catalysed by S-(hydroxymethyl)glutathione dehydrogenase / alcohol dehydrogenase: adhB; alcohol dehydrogenase, propanol-preferring: adhA, MSTO_09550, MSTO_20170, MSTO_60150.
- cis-3-Chloroallyl aldehyde => cis-3-Chloroacrylic acid. cis-3-Chloroallyl aldehyde + H2O <=> cis-3-Chloroacrylic acid + 2 H+ (R05238, EC 1.2.1.3). Catalysed by aldehyde dehydrogenase (NAD+): MSTO_23690, MSTO_23700, MSTO_34860, MSTO_36180, MSTO_36990, aldA, MSTO_52000, MSTO_52540, MSTO_55610, MSTO_59730.

The pathway described above: Chloroalkane and chloroalkene degradation - Mycobacterium stomatepiae
KEGG pathway msto00625
Class: Metabolism > Xenobiotics biodegradation and metabolism
